Naphthalene degradation - Pseudosulfitobacter pseudonitzschiae
KEGG pathway spse00626
Organism: Pseudosulfitobacter pseudonitzschiae (Prokaryotes > Bacteria > Alphaproteobacteria > Pseudosulfitobacter)
Projected from a reference pathway through KEGG orthologs, so not all of it need apply to this organism.
Class: Metabolism > Xenobiotics biodegradation and metabolism

Reactions:
1-Hydroxymethylnaphthalene => 1-Naphthaldehyde. 1-Hydroxymethylnaphthalene + NAD+ <=> 1-Naphthaldehyde + NADH + H+ (R06917, EC 1.1.1.1). Catalysed by S-(hydroxymethyl)glutathione dehydrogenase / alcohol dehydrogenase: flhA (SULPSESMR1_00568), flhA (SULPSESMR1_04289); alcohol dehydrogenase, propanol-preferring: adh (SULPSESMR1_04142).
(2-Naphthyl)methanol => 2-Naphthaldehyde. (2-Naphthyl)methanol + NAD+ <=> 2-Naphthaldehyde + NADH + H+ (R06927, EC 1.1.1.1). Catalysed by S-(hydroxymethyl)glutathione dehydrogenase / alcohol dehydrogenase: flhA; alcohol dehydrogenase, propanol-preferring: adh.
